Terpenoid backbone biosynthesis - Bartonella taylorii
KEGG pathway btay00900
Organism: Bartonella taylorii (Prokaryotes > Bacteria > Alphaproteobacteria > Bartonella)
Genes are placed on KEGG's reference pathway by orthology. The organism may not use every step.
Class: Metabolism > Metabolism of terpenoids and polyketides

Terpenoids, also known as isoprenoids, are a large class of natural products consisting of isoprene (C5) units. There are two biosynthetic pathways, the mevalonate pathway and the non-mevalonate pathway or the MEP/DOXP pathway, for the terpenoid building blocks: isopentenyl diphosphate (IPP) and dimethylallyl diphosphate (DMAPP). The action of prenyltransferases then generates higher-order building blocks: geranyl diphosphate (GPP), farsenyl diphosphate (FPP), and geranylgeranyl diphosphate (GGPP), which are the precursors of monoterpenoids (C10), sesquiterpenoids (C15), and diterpenoids (C20), respectively. Condensation of these building blocks gives rise to the precursors of sterols (C30) and carotenoids (C40). The MEP/DOXP pathway is absent in higher animals and fungi, but in green plants the MEP/DOXP and mevalonate pathways co-exist in separate cellular compartments. The MEP/DOXP pathway, operating in the plastids, is responsible for the formation of essential oil monoterpenes and linalyl acetate, some sesquiterpenes, diterpenes, and carotenoids and phytol. The mevalonate pathway, operating in the cytosol, gives rise to triterpenes, sterols, and most sesquiterpenes.

C5 isoprenoid biosynthesis, non-mevalonate pathway (module M00096, partly present)
1. D-Glyceraldehyde 3-phosphate + Pyruvate <=> 1-Deoxy-D-xylulose 5-phosphate. Pyruvate + D-Glyceraldehyde 3-phosphate <=> 1-Deoxy-D-xylulose 5-phosphate + CO2 (R05636, EC 2.2.1.7). Catalysed by 1-deoxy-D-xylulose-5-phosphate synthase: dxs (LAJ60_08055).
2. 1-Deoxy-D-xylulose 5-phosphate => 2-C-Methyl-D-erythritol 4-phosphate. Reaction R05688. No gene is listed for this step.
3. 2-C-Methyl-D-erythritol 4-phosphate => 4-(Cytidine 5'-diphospho)-2-C-methyl-D-erythritol. 2-C-Methyl-D-erythritol 4-phosphate + CTP <=> 4-(Cytidine 5'-diphospho)-2-C-methyl-D-erythritol + Diphosphate (R05633, EC 2.7.7.60). Catalysed by 2-C-methyl-D-erythritol 4-phosphate cytidylyltransferase / 2-C-methyl-D-erythritol 2,4-cyclodiphosphate synthase: LAJ60_00530.
4. 4-(Cytidine 5'-diphospho)-2-C-methyl-D-erythritol => 2-Phospho-4-(cytidine 5'-diphospho)-2-C-methyl-D-erythritol. 4-(Cytidine 5'-diphospho)-2-C-methyl-D-erythritol + ATP <=> 2-Phospho-4-(cytidine 5'-diphospho)-2-C-methyl-D-erythritol + ADP (R05634, EC 2.7.1.148). Catalysed by 4-diphosphocytidyl-2-C-methyl-D-erythritol kinase: LAJ60_07990.
5. 2-Phospho-4-(cytidine 5'-diphospho)-2-C-methyl-D-erythritol => 2-C-Methyl-D-erythritol 2,4-cyclodiphosphate. 2-Phospho-4-(cytidine 5'-diphospho)-2-C-methyl-D-erythritol <=> 2-C-Methyl-D-erythritol 2,4-cyclodiphosphate + CMP (R05637, EC 4.6.1.12). Catalysed by 2-C-methyl-D-erythritol 4-phosphate cytidylyltransferase / 2-C-methyl-D-erythritol 2,4-cyclodiphosphate synthase: LAJ60_00530.
6. 2-C-Methyl-D-erythritol 2,4-cyclodiphosphate => 1-Hydroxy-2-methyl-2-butenyl 4-diphosphate. 2-C-Methyl-D-erythritol 2,4-cyclodiphosphate + 2 Reduced ferredoxin <=> 1-Hydroxy-2-methyl-2-butenyl 4-diphosphate + H2O + 2 Oxidized ferredoxin (R08689, EC 1.17.7.1). Catalysed by (E)-4-hydroxy-3-methylbut-2-enyl-diphosphate synthase: ispG (LAJ60_05520). Alternatively: 1-Hydroxy-2-methyl-2-butenyl 4-diphosphate + H2O + Oxidized flavodoxin <=> 2-C-Methyl-D-erythritol 2,4-cyclodiphosphate + Reduced flavodoxin (R10859, EC 1.17.7.3). Catalysed by (E)-4-hydroxy-3-methylbut-2-enyl-diphosphate synthase: ispG.
7. 1-Hydroxy-2-methyl-2-butenyl 4-diphosphate => Isopentenyl diphosphate. 1-Hydroxy-2-methyl-2-butenyl 4-diphosphate + 2 Reduced ferredoxin + 2 H+ <=> Isopentenyl diphosphate + 2 Oxidized ferredoxin + H2O (R05884, EC 1.17.7.4). Catalysed by 4-hydroxy-3-methylbut-2-en-1-yl diphosphate reductase: ispH (LAJ60_08085).
8. Isopentenyl diphosphate <=> Dimethylallyl diphosphate. Reaction R01123. No gene is listed for this step.

C10-C20 isoprenoid biosynthesis, bacteria (module M00364, partly present)
1. Dimethylallyl diphosphate + Isopentenyl diphosphate => Geranyl diphosphate. Dimethylallyl diphosphate + Isopentenyl diphosphate <=> Diphosphate + Geranyl diphosphate (R01658, EC 2.5.1.1). Catalysed by farnesyl diphosphate synthase: LAJ60_05515.
2. Geranyl diphosphate + Isopentenyl diphosphate => trans,trans-Farnesyl diphosphate. Geranyl diphosphate + Isopentenyl diphosphate <=> Diphosphate + trans,trans-Farnesyl diphosphate (R02003, EC 2.5.1.10). Catalysed by farnesyl diphosphate synthase: LAJ60_05515.
3. trans,trans-Farnesyl diphosphate + Isopentenyl diphosphate => Geranylgeranyl diphosphate. Reaction R02061. No gene is listed for this step.

Further reactions
* 1-Hydroxy-2-methyl-2-butenyl 4-diphosphate => Dimethylallyl diphosphate. Dimethylallyl diphosphate + 2 Oxidized ferredoxin + H2O <=> 1-Hydroxy-2-methyl-2-butenyl 4-diphosphate + 2 Reduced ferredoxin + 2 H+ (R08210, EC 1.17.7.4). Catalysed by 4-hydroxy-3-methylbut-2-en-1-yl diphosphate reductase: ispH.
* trans,trans-Farnesyl diphosphate => all-trans-Octaprenyl diphosphate. trans,trans-Farnesyl diphosphate + 5 Isopentenyl diphosphate <=> all-trans-Octaprenyl diphosphate + 5 Diphosphate (R09248, EC 2.5.1.90). Catalysed by octaprenyl-diphosphate synthase: LAJ60_07970.
